Organism: Flavobacterium sangjuense. Proteins placed by automatic annotation (unreviewed entries).

Member: glucuronate isomerase (EC 5.3.1.12). Genes: uxaC (GS03_02421, A0A4P7PVA6)
  aldehydo-D-galacturonate = keto-D-tagaturonate [RHEA:27702]
  D-glucuronate = D-fructuronate [RHEA:13049]

Pathway: pentose and glucuronate interconversion (carbohydrate metabolism) in Flavobacterium sangjuense.
